# Fluorobenzoate degradation - Yersinia pseudotuberculosis IP 31758 (serotype O:1b)
KEGG pathway ypi00364
Organism: Yersinia pseudotuberculosis IP 31758 (serotype O:1b) (Prokaryotes > Bacteria > Enterobacteria > Yersinia)
Derived from the reference map by orthology, which does not show that the pathway is active here.
Class: Metabolism > Xenobiotics biodegradation and metabolism

Reactions
* 5-Fluoromuconolactone => 2-Maleylacetate. 5-Fluoromuconolactone + H2O <=> 2-Maleylacetate + Hydrofluoric acid (R08120, EC 3.1.1.45). Catalysed by carboxymethylenebutenolidase: YpsIP31758_0265.
* 4-Fluoromuconolactone => 2-Maleylacetate. 4-Fluoromuconolactone + H2O <=> 2-Maleylacetate + Hydrofluoric acid (R08121, EC 3.1.1.45). Catalysed by carboxymethylenebutenolidase: YpsIP31758_0265.

Compounds on the reference map, across all species
Catechol; 2-Maleylacetate; 2-Chlorobenzoate; 2-Fluorobenzoate; 3-Fluorobenzoate; 4-Chlorobenzoate; 4-Fluorobenzoate; 4-Fluorobenzoyl-CoA; 4-Hydroxybenzoyl-CoA; 3,5-Dibromo-4-hydroxybenzoate; Bromoxynil; 4-Chlorobenzoyl-CoA; 2,4-Dichlorobenzoate; 2,4-Dichlorobenzoyl-CoA; Fluorobenzene; 3,5-Dibromo-4-hydroxybenzamide; 2,6-Dibromophenol; 2,6-Dibromohydroquinone; 2-Bromomaleylacetate; 3-Fluorocatechol; 4-Fluorocatechol; 3-Fluoro-cis,cis-muconate; 2-Fluoro-cis,cis-muconate; 4-Fluoromuconolactone; 5-Fluoromuconolactone; 3-Fluorocyclohexadiene-cis,cis-1,2-diol-1-carboxylate; 5-Fluorocyclohexadiene-cis,cis-1,2-diol-1-carboxylate; 4-Fluorocyclohexadiene-cis,cis-1,2-diol-1-carboxylate; 6-Fluorocyclohexadiene-cis,cis-1,2-diol-1-carboxylate; 2-Fluorocyclohexadiene-cis,cis-1,2-diol-1-carboxylate; 4-Fluorocyclohexadiene-cis,cis-1,2-diol; 1-Fluorocyclohexadiene-cis,cis-1,2-diol

Related pathways
* Benzoate degradation
